Organism: Porphyra umbilicalis. Proteins placed by automatic annotation (unreviewed entries).

Sub-pathway: AMP from IMP
Step 1 of 2: adenylosuccinate synthase (EC 6.3.4.4). Genes: BU14_0014s0116 (A0A1X6PL59)
  IMP + L-aspartate + GTP = N(6)-(1,2-dicarboxyethyl)-AMP + GDP + phosphate + 2 H(+) [RHEA:15753]
Step 2 of 2: adenylosuccinate lyase (EC 4.3.2.2). Genes: BU14_0317s0016 (A0A1X6NZK5)
  N(6)-(1,2-dicarboxyethyl)-AMP = fumarate + AMP [RHEA:16853]
  (2S)-2-[5-amino-1-(5-phospho-beta-D-ribosyl)imidazole-4-carboxamido]succinate = 5-amino-1-(5-phospho-beta-D-ribosyl)imidazole-4-carboxamide + fumarate [RHEA:23920]

Pathway: AMP biosynthesis via de novo pathway (purine metabolism) in Porphyra umbilicalis.
